Peptidoglycan biosynthesis in Mycolicibacterium neworleansense

Class: Cell wall biogenesis. Proteins placed by automatic annotation (unreviewed entries).

Member: D-alanine--D-alanine ligase (EC 6.3.2.4). Genes: ddl (BN2156_02028, A0A0H5RLZ6)
  2 D-alanine + ATP = D-alanyl-D-alanine + ADP + phosphate + H(+) [RHEA:11224]
Member: UDP-N-acetylmuramate dehydrogenase (EC 1.3.1.98). Genes: murB (BN2156_03194, A0A0H5RS73)
  UDP-N-acetyl-alpha-D-muramate + NADP(+) = UDP-N-acetyl-3-O-(1-carboxyvinyl)-alpha-D-glucosamine + NADPH + H(+) [RHEA:12248]
Member: glutamate racemase (EC 5.1.1.3). Genes: murI (BN2156_00029, A0A0H5RGB7)
  L-glutamate = D-glutamate [RHEA:12813]
Member: UDP-N-acetylmuramoyl-L-alanine--D-glutamate ligase (EC 6.3.2.9). Genes: murD (BN2156_00649, A0A0H5RK02)
  UDP-N-acetyl-alpha-D-muramoyl-L-alanine + D-glutamate + ATP = UDP-N-acetyl-alpha-D-muramoyl-L-alanyl-D-glutamate + ADP + phosphate + H(+) [RHEA:16429]
Member: UDP-N-acetylglucosamine 1-carboxyvinyltransferase (EC 2.5.1.7). Genes: murA (BN2156_04904, A0A0H5S9I1)
  phosphoenolpyruvate + UDP-N-acetyl-alpha-D-glucosamine = UDP-N-acetyl-3-O-(1-carboxyvinyl)-alpha-D-glucosamine + phosphate [RHEA:18681]
Member: UDP-N-acetylmuramate--L-alanine ligase (EC 6.3.2.8). Genes: murC (BN2156_00652, A0A0H5RI18)
  UDP-N-acetyl-alpha-D-muramate + L-alanine + ATP = UDP-N-acetyl-alpha-D-muramoyl-L-alanine + ADP + phosphate + H(+) [RHEA:23372]
Member: UDP-N-acetylmuramoyl-L-alanyl-D-glutamate--2,6-diaminopimelate ligase (EC 6.3.2.13). Genes: murE (BN2156_00646, A0A0H5RYQ9)
  UDP-N-acetyl-alpha-D-muramoyl-L-alanyl-D-glutamate + meso-2,6-diaminopimelate + ATP = UDP-N-acetyl-alpha-D-muramoyl-L-alanyl-gamma-D-glutamyl-meso-2,6-diaminopimelate + ADP + phosphate + H(+) [RHEA:23676]
Member: peptidoglycan glycosyltransferase (EC 2.4.99.28). Genes: ftsW (BN2156_00650, A0A0H5RIJ7)
  [GlcNAc-(1->4)-Mur2Ac(oyl-L-Ala-gamma-D-Glu-L-Lys-D-Ala-D-Ala)](n)-di-trans,octa-cis-undecaprenyl diphosphate + beta-D-GlcNAc-(1->4)-Mur2Ac(oyl-L-Ala-gamma-D-Glu-L-Lys-D-Ala-D-Ala)-di-trans,octa-cis-undecaprenyl diphosphate = [GlcNAc-(1->4)-Mur2Ac(oyl-L-Ala-gamma-D-Glu-L-Lys-D-Ala-D-Ala)](n+1)-di-trans,octa-cis-undecaprenyl diphosphate + di-trans,octa-cis-undecaprenyl diphosphate + H(+) [RHEA:23708]
Member: UDP-N-acetylmuramoyl-tripeptide--D-alanyl-D-alanine ligase (EC 6.3.2.10). Genes: murF (BN2156_00647, A0A0H5RI13)
  D-alanyl-D-alanine + UDP-N-acetyl-alpha-D-muramoyl-L-alanyl-gamma-D-glutamyl-meso-2,6-diaminopimelate + ATP = UDP-N-acetyl-alpha-D-muramoyl-L-alanyl-gamma-D-glutamyl-meso-2,6-diaminopimeloyl-D-alanyl-D-alanine + ADP + phosphate + H(+) [RHEA:28374]
Member: phospho-N-acetylmuramoyl-pentapeptide-transferase (EC 2.7.8.13). Genes: mraY (BN2156_00648, A0A0H5RJA0)
  UDP-N-acetyl-alpha-D-muramoyl-L-alanyl-gamma-D-glutamyl-meso-2,6-diaminopimeloyl-D-alanyl-D-alanine + di-trans,octa-cis-undecaprenyl phosphate = di-trans,octa-cis-undecaprenyl diphospho-N-acetyl-alpha-D-muramoyl-L-alanyl-D-glutamyl-meso-2,6-diaminopimeloyl-D-alanyl-D-alanine + UMP [RHEA:28386]
Member: undecaprenyldiphospho-muramoylpentapeptide beta-N-acetylglucosaminyltransferase (EC 2.4.1.227). Genes: murG (BN2156_00651, A0A0H5RYR3)
  di-trans,octa-cis-undecaprenyl diphospho-N-acetyl-alpha-D-muramoyl-L-alanyl-D-glutamyl-meso-2,6-diaminopimeloyl-D-alanyl-D-alanine + UDP-N-acetyl-alpha-D-glucosamine = di-trans,octa-cis-undecaprenyl diphospho-[N-acetyl-alpha-D-glucosaminyl-(1->4)]-N-acetyl-alpha-D-muramoyl-L-alanyl-D-glutamyl-meso-2,6-diaminopimeloyl-D-alanyl-D-alanine + UDP + H(+) [RHEA:31227]
Member: lipid II isoglutaminyl synthase (glutamine-hydrolyzing) (EC 6.3.5.13); glutaminase (EC 3.5.1.2). Genes: gatD (BN2156_04585, A0A0H5RUT0)
  beta-D-GlcNAc-(1->4)-Mur2Ac(oyl-L-Ala-gamma-D-Glu-L-Lys-D-Ala-D-Ala)-di-trans,octa-cis-undecaprenyl diphosphate + L-glutamine + ATP + H2O = beta-D-GlcNAc-(1->4)-Mur2Ac(oyl-L-Ala-D-isoglutaminyl-L-Lys-D-Ala-D-Ala)-di-trans,octa-cis-undecaprenyl diphosphate + L-glutamate + ADP + phosphate + H(+) [RHEA:57928]
  L-glutamine + H2O = L-glutamate + NH4(+) [RHEA:15889]
Member: lipid II isoglutaminyl synthase (glutamine-hydrolyzing) (EC 6.3.5.13). Genes: murT (BN2156_04586, A0A0H5S8R2)
  beta-D-GlcNAc-(1->4)-Mur2Ac(oyl-L-Ala-gamma-D-Glu-L-Lys-D-Ala-D-Ala)-di-trans,octa-cis-undecaprenyl diphosphate + L-glutamine + ATP + H2O = beta-D-GlcNAc-(1->4)-Mur2Ac(oyl-L-Ala-D-isoglutaminyl-L-Lys-D-Ala-D-Ala)-di-trans,octa-cis-undecaprenyl diphosphate + L-glutamate + ADP + phosphate + H(+) [RHEA:57928]
  beta-D-GlcNAc-(1->4)-Mur2Ac(oyl-L-Ala-gamma-D-O-P-Glu-L-Lys-D-Ala-D-Ala)-di-trans,octa-cis-undecaprenyl diphosphate + NH4(+) = beta-D-GlcNAc-(1->4)-Mur2Ac(oyl-L-Ala-D-isoglutaminyl-L-Lys-D-Ala-D-Ala)-di-trans,octa-cis-undecaprenyl diphosphate + phosphate + H(+) [RHEA:57932]
  beta-D-GlcNAc-(1->4)-Mur2Ac(oyl-L-Ala-gamma-D-Glu-L-Lys-D-Ala-D-Ala)-di-trans,octa-cis-undecaprenyl diphosphate + ATP = beta-D-GlcNAc-(1->4)-Mur2Ac(oyl-L-Ala-gamma-D-O-P-Glu-L-Lys-D-Ala-D-Ala)-di-trans,octa-cis-undecaprenyl diphosphate + ADP [RHEA:59488]
Other members. Genes: BN2156_00197 (A0A0H5RHZ8), BN2156_01056 (A0A0H5RJL2), BN2156_03093 (A0A0H5RQX6), BN2156_03193 (A0A0H5RR93), BN2156_03917 (A0A0H5RSW8), BN2156_05709 (A0A0H5RY90), BN2156_01243 (A0A0H5S080), BN2156_03692 (A0A0H5S6J1), BN2156_04204 (A0A0H5S7U4)
